# Tyrosine metabolism - Castellaniella sp. MT123
KEGG pathway cast00350
Organism: Castellaniella sp. MT123 (Prokaryotes > Bacteria > Betaproteobacteria > Castellaniella)
The steps and any description are KEGG's general ones. This genome's genes are matched to them by orthology.
Only part of this genome's gene assignments is listed here.
Class: Metabolism > Amino acid metabolism

Reactions
L-Tyrosine <=> 3-(4-Hydroxyphenyl)pyruvate. L-Tyrosine + 2-Oxoglutarate <=> 3-(4-Hydroxyphenyl)pyruvate + L-Glutamate (R00734, EC 2.6.1.9). Catalysed by histidinol-phosphate aminotransferase: hisC (ABCV34_02645), hisC (ABCV34_07105).
4-Maleylacetoacetate <=> 4-Fumarylacetoacetate (R03181, EC 5.2.1.2). Catalysed by maleylacetoacetate isomerase: maiA (ABCV34_13685).
4-Fumarylacetoacetate => Acetoacetate + Fumarate. Acetoacetate + Fumarate <=> 4-Fumarylacetoacetate + H2O (R01364, EC 3.7.1.2). Catalysed by fumarylacetoacetate (FAA) hydrolase: ABCV34_13680.
